Carbohydrate-active enzymes of one genome, by CAZy family (locus or protein name [GenBank protein]).
Glycoside Hydrolases (GH) in 36 proteins; GlycosylTransferases (GT) in 135 proteins; Polysaccharide Lyases (PL) in 3 proteins; Carbohydrate Esterases (CE) in 7 proteins; Carbohydrate-Binding Modules (CBM) in 7 proteins

GH1 (3): Glo7428_0529 [AFZ29126.1]; Glo7428_4617 [AFZ33053.1]; Glo7428_3002 [AFZ31491.1]
GH2 (1): Glo7428_2978 [AFZ31469.1]
GH3 (1): Glo7428_0733 [AFZ29320.1]
GH5 (3): Glo7428_1428 [AFZ29990.1]; Glo7428_2883 [AFZ31380.1]; Glo7428_4830 [AFZ33259.1]
GH5+CBM2 (1): Glo7428_3546 [AFZ32015.1]
GH5+CBMnc (1): Glo7428_2145 [AFZ30668.1]
GH8 (1): Glo7428_3541 [AFZ32010.1]
GH10 (2): Glo7428_2494 [AFZ31001.1]; Glo7428_4545 [AFZ32983.1]
GH13 (2): Glo7428_2680 [AFZ31181.1]; Glo7428_4054 [AFZ32504.1]
GH23 (1): Glo7428_4119 [AFZ32568.1]
GH26 (2): Glo7428_3605 [AFZ32074.1]; Glo7428_3607 [AFZ32076.1]
GH31 (1): Glo7428_3872 [AFZ32328.1]
GH37 (1): Glo7428_1847 [AFZ30396.1]
GH38 (1): Glo7428_2395 [AFZ30906.1]
GH57 (3): Glo7428_4644 [AFZ33079.1]; Glo7428_4370 [AFZ32813.1]; Glo7428_0410 [AFZ29011.1]
GH65 (2): Glo7428_0521 [AFZ29118.1]; Glo7428_4259 [AFZ32705.1]
GH77 (1): Glo7428_1254 [AFZ29826.1]
GH100 (1): Glo7428_3473 [AFZ31946.1]
GH102 (1): Glo7428_4007 [AFZ32459.1]
GH104 (1): Glo7428_3648 [AFZ32114.1]
GH116 (1): Glo7428_0799 [AFZ29383.1]
GH176 (2): Glo7428_0538 [AFZ29134.1]; Glo7428_3967 [AFZ32421.1]
GHnc (1): Glo7428_3805 [AFZ32262.1]
GT1 (10): Glo7428_0528 [AFZ29125.1]; Glo7428_2223 [AFZ30743.1]; Glo7428_2225 [AFZ30745.1]; Glo7428_2964 [AFZ31456.1]; Glo7428_4223 [AFZ32670.1]; Glo7428_4403 [AFZ32846.1]; Glo7428_4976 [AFZ33383.1]; Glo7428_1291 (fragment) [AFZ29862.1]; Glo7428_1421 (fragment) [AFZ29983.1]; Glo7428_1422 (fragment) [AFZ29984.1]
GT2 (44): Glo7428_0138 [AFZ28752.1]; Glo7428_0278 [AFZ28887.1]; Glo7428_0588 [AFZ29181.1]; Glo7428_0716 [AFZ29303.1]; Glo7428_0754 [AFZ29339.1]; Glo7428_1286 [AFZ29857.1]; Glo7428_1317 [AFZ29885.1]; Glo7428_1331 [AFZ29899.1]; Glo7428_1424 [AFZ29986.1]; Glo7428_1425 [AFZ29987.1]; Glo7428_1426 [AFZ29988.1]; Glo7428_1917 [AFZ30465.1]; Glo7428_2378 [AFZ30889.1]; Glo7428_2486 [AFZ30993.1]; Glo7428_2488 [AFZ30995.1]; Glo7428_2492 [AFZ30999.1]; Glo7428_2808 [AFZ31309.1]; Glo7428_2811 [AFZ31312.1]; Glo7428_2885 [AFZ31382.1]; Glo7428_2887 [AFZ31384.1]; Glo7428_2888 [AFZ31385.1]; Glo7428_2928 [AFZ31423.1]; Glo7428_3539 [AFZ32008.1]; Glo7428_3609 [AFZ32078.1]; Glo7428_3720 [AFZ32181.1]; Glo7428_3729 [AFZ32190.1]; Glo7428_3731 [AFZ32192.1]; Glo7428_4166 [AFZ32615.1]; Glo7428_4334 [AFZ32778.1]; Glo7428_4365 [AFZ32808.1]; Glo7428_4574 [AFZ33010.1]; Glo7428_4804 [AFZ33233.1]; Glo7428_4806 [AFZ33235.1]; Glo7428_4828 [AFZ33257.1]; Glo7428_4829 [AFZ33258.1]; Glo7428_0590 [AFZ29183.1]; Glo7428_0889 [AFZ29471.1]; Glo7428_0932 [AFZ29511.1]; Glo7428_1324 [AFZ29892.1]; Glo7428_2227 [AFZ30747.1]; Glo7428_2487 [AFZ30994.1]; Glo7428_3703 [AFZ32164.1]; Glo7428_4160 [AFZ32609.1]; Glo7428_4170 [AFZ32619.1]
GT2+GT2 (1): Glo7428_4174 [AFZ32623.1]
GT4 (49): Glo7428_0408 [AFZ29009.1]; Glo7428_4749 [AFZ33179.1]; Glo7428_0539 [AFZ29135.1]; Glo7428_0549 [AFZ29145.1]; Glo7428_0566 [AFZ29162.1]; Glo7428_0591 [AFZ29184.1]; Glo7428_0890 [AFZ29472.1]; Glo7428_0891 [AFZ29473.1]; Glo7428_0929 [AFZ29508.1]; Glo7428_0941 [AFZ29520.1]; Glo7428_0950 [AFZ29528.1]; Glo7428_1199 [AFZ29772.1]; Glo7428_1289 [AFZ29860.1]; Glo7428_1290 [AFZ29861.1]; Glo7428_1316 [AFZ29884.1]; Glo7428_1320 [AFZ29888.1]; Glo7428_1323 [AFZ29891.1]; Glo7428_1415 [AFZ29977.1]; Glo7428_1435 [AFZ29997.1]; Glo7428_1437 [AFZ29999.1]; Glo7428_2035 [AFZ30579.1]; Glo7428_2224 [AFZ30744.1]; Glo7428_2226 [AFZ30746.1]; Glo7428_2490 [AFZ30997.1]; Glo7428_3691 [AFZ32152.1]; Glo7428_3693 [AFZ32154.1]; Glo7428_3695 [AFZ32156.1]; Glo7428_3697 [AFZ32158.1]; Glo7428_3727 [AFZ32188.1]; Glo7428_3730 [AFZ32191.1]; Glo7428_3736 [AFZ32196.1]; Glo7428_3980 [AFZ32434.1]; Glo7428_3984 [AFZ32438.1]; Glo7428_3986 [AFZ32440.1]; Glo7428_4015 [AFZ32467.1]; Glo7428_4159 [AFZ32608.1]; Glo7428_4390 [AFZ32833.1]; Glo7428_4391 [AFZ32834.1]; Glo7428_4393 [AFZ32836.1]; Glo7428_4394 [AFZ32837.1]; Glo7428_4404 [AFZ32847.1]; Glo7428_4405 [AFZ32848.1]; Glo7428_4807 [AFZ33236.1]; Glo7428_3001 [AFZ31490.1]; Glo7428_1150 [AFZ29723.1]; Glo7428_1418 [AFZ29980.1]; Glo7428_3699 [AFZ32160.1]; Glo7428_3981 [AFZ32435.1]; Glo7428_4260 [AFZ32706.1]
GT5 (1): Glo7428_1004 [AFZ29581.1]
GT9 (4): Glo7428_2741 [AFZ31242.1]; Glo7428_3976 [AFZ32430.1]; Glo7428_3982 (fragment) [AFZ32436.1]; Glo7428_3983 [AFZ32437.1]
GT9+GT9 (1): Glo7428_3987 [AFZ32441.1]
GT19 (1): Glo7428_2554 [AFZ31060.1]
GT26 (5): Glo7428_0881 [AFZ29463.1]; Glo7428_2493 [AFZ31000.1]; Glo7428_2890 [AFZ31387.1]; Glo7428_4810 [AFZ33239.1]; Glo7428_2283 (fragment) [AFZ30798.1]
GT28 (1): Glo7428_1336 [AFZ29904.1]
GT35 (3): Glo7428_2165 [AFZ30686.1]; Glo7428_0567 [AFZ29163.1]; Glo7428_2389 [AFZ30900.1]
GT39 (1): Glo7428_0398 [AFZ28999.1]
GT51 (3): Glo7428_1165 [AFZ29738.1]; Glo7428_1139 [AFZ29712.1]; Glo7428_2436 [AFZ30943.1]
GT75 (1): Glo7428_4169 [AFZ32618.1]
GT83 (2): Glo7428_0196 [AFZ28805.1]; Glo7428_2522 [AFZ31029.1]
GT119 (2): Glo7428_3232 [AFZ31718.1]; Glo7428_1053 [AFZ29627.1]
GT121 (1): Glo7428_3586 [AFZ32055.1]
GTnc (5): Glo7428_1511 [AFZ30073.1]; Glo7428_1636 [AFZ30194.1]; Glo7428_3975 [AFZ32429.1]; Glo7428_1311 [AFZ29879.1]; Glo7428_3425 [AFZ31903.1]
PLnc (3): Glo7428_2495 [AFZ31002.1]; Glo7428_2496 [AFZ31003.1]; Glo7428_2497 [AFZ31004.1]
CE3 (3): Glo7428_1302 [AFZ29871.1]; Glo7428_1330 [AFZ29898.1]; Glo7428_2155 [AFZ30678.1]
CE4 (2): Glo7428_2514 [AFZ31021.1]; Glo7428_2583 [AFZ31089.1]
CE9 (1): Glo7428_3898 [AFZ32354.1]
CE11 (1): Glo7428_2551 [AFZ31057.1]
CBM48+GH13 (1): Glo7428_1453 [AFZ30015.1]
CBM50 (3): Glo7428_0592 [AFZ29185.1]; Glo7428_3209 [AFZ31695.1]; Glo7428_4973 [AFZ33380.1]
CBMnc+GH13 (1): Glo7428_2908 [AFZ31403.1]

Together, these records describe Gloeocapsa sp. PCC 7428.